Pathway: Novobiocin biosynthesis - Altererythrobacter epoxidivorans
KEGG pathway aep00401
Organism: Altererythrobacter epoxidivorans (Prokaryotes > Bacteria > Alphaproteobacteria > Altererythrobacter)
Derived from the reference map by orthology, which does not show that the pathway is active here.
Class: Metabolism > Biosynthesis of other secondary metabolites

Reactions:
* L-Tyrosine <=> 3-(4-Hydroxyphenyl)pyruvate. L-Tyrosine + 2-Oxoglutarate <=> 3-(4-Hydroxyphenyl)pyruvate + L-Glutamate (R00734, EC 2.6.1.57, 2.6.1.9). Catalysed by histidinol-phosphate aminotransferase: AMC99_02248; aromatic-amino-acid transaminase: AMC99_02149.
* Prephenate => 3-(4-Hydroxyphenyl)pyruvate. Prephenate + NAD+ <=> 3-(4-Hydroxyphenyl)pyruvate + CO2 + NADH + H+ (R01728, EC 1.3.1.12). Catalysed by cyclohexadieny/prephenate dehydrogenase: AMC99_02250.
